Pathway: Prostate cancer - Petaurus breviceps papuanus (sugar glider)
KEGG pathway pbrv05215
Organism: Petaurus breviceps papuanus (sugar glider) (Eukaryotes > Animals > Mammals > other Metatheria)
Genes are placed on KEGG's reference pathway by orthology. The organism may not use every step.
Class: Human Diseases > Cancer: specific types

## Interactions and regulation (reference wiring, genes placed by orthology)
Key: -> activation, -| inhibition, => induced expression, =| repressed expression, --- binding, -+- dissociation, ..> indirect effect, -/- lost interaction, ... state change.
CDKN1B -/- the complex of CDK2 + CCNE1/CCNE2
the complex of CDK2 + CCNE1/CCNE2 phosphorylates RB1
PTEN -/- Phosphatidylinositol-3,4,5-trisphosphate
NKX3-1 -/- AKT3/AKT2/AKT1
AKT3/AKT2/AKT1 -> MDM2/138153099 [MDM2]; CHUK/IKBKB/IKBKG; MTOR (phosphorylation)
AKT3/AKT2/AKT1 -| CASP9; BAD; FOXO1; CDKN1A; CDKN1B; GSK3B (phosphorylation)
CHUK/IKBKB/IKBKG phosphorylates NFKBIA
MDM2/138153099 [MDM2] -| TP53
GSK3B -| ATF4 group (ATF4, CREB1, CREB5, CREB3L4, CREB3L3, CREB3L2, CREB3, CREB3L1); CTNNB1 (phosphorylation)
ATF4 group -| EP300/CREBBP
EP300/CREBBP -/- TP53
CTNNB1 -| EP300/CREBBP
CTNNB1 -> TCF7 group (TCF7, TCF7L1, TCF7L2, LEF1)
TCF7 group => CCND1
E2F1/E2F2/E2F3 -+- RB1
EGF group (EGF, PDGFA, PDGFB, INS, PDGFD, PDGFC, IGF1, TGFA) -> EGFR group (EGFR, FGFR1, PDGFRA, ERBB2, INSRR, IGF1R, PDGFRB, FGFR2)
EGFR group -> PIK3CB group (PIK3CB, PIK3CD, PIK3CA, PIK3R2, PIK3R1, 138165020 [PIK3R1_2_3], 138165383 [PIK3R1_2_3]); GRB2
PIK3CB group -> PDPK1; AKT3/AKT2/AKT1 via Phosphatidylinositol-3,4,5-trisphosphate
PDPK1 -> AKT3/AKT2/AKT1 (phosphorylation)
GRB2 -> SOS2/SOS1
SOS2/SOS1 -> NRAS
NRAS -> BRAF/RAF1
BRAF/RAF1 -> MAP2K1/MAP2K2 (phosphorylation)
MAP2K1/MAP2K2 -> MAPK3/MAPK1 (phosphorylation)
MAPK3/MAPK1 ..> AR
NFKB1/RELA -+- NFKBIA
NFKB1/RELA => BCL2
Dihydrotestosterone -> the complex of AR + HSP90AB1 group (HSP90AB1, HSP90AA1, HSP90B1, 138152852 [HSP90A], 138165724 [HSP90A])
the complex of AR + HSP90AB1 group -> AR
Testosterone -> the complex of AR + HSP90AB1 group
Progesterone/Flutamide/Estradiol-17beta -> the complex of AR + HSP90AB1 group

## Genes
PIK3CB (138142833): phosphatidylinositol-4,5-bisphosphate 3-kinase catalytic subunit alpha/beta/delta [K00922; EC 2.7.1.153]
PIK3CD (138154225): phosphatidylinositol-4,5-bisphosphate 3-kinase catalytic subunit alpha/beta/delta [K00922; EC 2.7.1.153]
PIK3CA (138174464): phosphatidylinositol-4,5-bisphosphate 3-kinase catalytic subunit alpha/beta/delta [K00922; EC 2.7.1.153]
PTEN (138172156): phosphatidylinositol-3,4,5-trisphosphate 3-phosphatase and dual-specificity protein phosphatase PTEN [K01110; EC 3.1.3.16, 3.1.3.48, 3.1.3.67]
PLAT (138152085): tissue plasminogen activator [K01343; EC 3.4.21.68]
PLAU (138146409): urokinase plasminogen activator [K01348; EC 3.4.21.73]
138154695: matrix metalloproteinase-3 (stromelysin 1, progelatinase) [K01394; EC 3.4.24.17]
CTNNB1 (138161591): catenin beta 1 [K02105]
BAD (138144806): Bcl-2-antagonist of cell death [K02158]
BCL2 (138170732): apoptosis regulator Bcl-2 [K02161]
CDK2 (138154331): (RefSeq) cyclin-dependent kinase 2 isoform X1 [K02206; EC 2.7.11.22]
NFKB1 (138165627): nuclear factor NF-kappa-B p105 subunit [K02580]
TCF7 (138164215): transcription factor 7 [K02620]
PIK3R2 (138143450): phosphoinositide-3-kinase regulatory subunit alpha/beta/delta [K02649]
138165020: phosphoinositide-3-kinase regulatory subunit alpha/beta/delta [K02649]
138165383: phosphoinositide-3-kinase regulatory subunit alpha/beta/delta [K02649]
PIK3R1 (138167502): phosphoinositide-3-kinase regulatory subunit alpha/beta/delta [K02649]
GSK3B (138147461): (RefSeq) glycogen synthase kinase-3 beta isoform X1 [K03083; EC 2.7.11.26]
SOS2 (138156847): son of sevenless [K03099]
SOS1 (138177423): son of sevenless [K03099]
HSP90AB1 (138144537): molecular chaperone HtpG [K04079]
138152852: molecular chaperone HtpG [K04079]
138165724: molecular chaperone HtpG [K04079]
HSP90AA1 (138173705): molecular chaperone HtpG [K04079]
EGF (138170775): epidermal growth factor [K04357]
PDGFA (138158718): platelet-derived growth factor subunit A [K04359]
EGFR (138157940): (RefSeq) epidermal growth factor receptor [K04361; EC 2.7.10.1]
FGFR1 (138152113): (RefSeq) fibroblast growth factor receptor 1 isoform X1 [K04362; EC 2.7.10.1]
PDGFRA (138175015): (RefSeq) platelet-derived growth factor receptor alpha isoform X1 [K04363; EC 2.7.10.1]
GRB2 (138152519): growth factor receptor-bound protein 2 [K04364]
BRAF (138160673): (RefSeq) serine\/threonine-protein kinase B-raf isoform X1 [K04365; EC 2.7.11.1]
RAF1 (138158036): (RefSeq) RAF proto-oncogene serine\/threonine-protein kinase [K04366; EC 2.7.11.1]
MAP2K1 (138169106): (RefSeq) dual specificity mitogen-activated protein kinase kinase 1 isoform X1 [K04368; EC 2.7.12.2]
MAP2K2 (138160244): (RefSeq) dual specificity mitogen-activated protein kinase kinase 2 isoform X1 [K04369; EC 2.7.12.2]
MAPK3 (138142603): (RefSeq) mitogen-activated protein kinase 3 isoform X1 [K04371; EC 2.7.11.24]
MAPK1 (138171419): (RefSeq) mitogen-activated protein kinase 1 [K04371; EC 2.7.11.24]
ATF4 (138173010): cyclic AMP-dependent transcription factor ATF-4 [K04374]
IL1R2 (138171144): interleukin 1 receptor type II [K04387]
CASP9 (138154236): caspase 9 [K04399; EC 3.4.22.62]
TP53 (138173979): tumor protein p53 [K04451]
AKT3 (138143237): (RefSeq) RAC-gamma serine\/threonine-protein kinase [K04456; EC 2.7.11.1]
AKT2 (138154252): (RefSeq) RAC-beta serine\/threonine-protein kinase [K04456; EC 2.7.11.1]
AKT1 (138173755): (RefSeq) RAC-alpha serine\/threonine-protein kinase isoform X1 [K04456; EC 2.7.11.1]
CHUK (138148571): (RefSeq) inhibitor of nuclear factor kappa-B kinase subunit alpha isoform X1 [K04467; EC 2.7.11.10]
TCF7L1 (138144487): transcription factor 7-like 1 [K04490]
TCF7L2 (138169488): transcription factor 7-like 2 [K04491]
LEF1 (138166424): lymphoid enhancer-binding factor 1 [K04492]
EP300 (138173026): E1A/CREB-binding protein [K04498; EC 2.3.1.48]
CREBBP (138175958): E1A/CREB-binding protein [K04498; EC 2.3.1.48]
CCND1 (138144947): G1/S-specific cyclin-D1 [K04503]
INS (138176514): insulin [K04526]
GRM1 (138147329): metabotropic glutamate receptor 1 [K04603]
GRM5 (138148351): metabotropic glutamate receptor 5 [K04604]
NFKBIA (138156812): NF-kappa-B inhibitor alpha [K04734]
RELA (138144857): transcription factor p65 [K04735]
ERBB2 (138150811): (RefSeq) receptor tyrosine-protein kinase erbB-2 [K05083; EC 2.7.10.1]
INSRR (138176746): (RefSeq) insulin receptor-related protein [K05086; EC 2.7.10.1]
IGF1R (138169220): (RefSeq) insulin-like growth factor 1 receptor [K05087; EC 2.7.10.1]
PDGFRB (138172874): (RefSeq) platelet-derived growth factor receptor beta [K05089; EC 2.7.10.1]
FGFR2 (138169564): (RefSeq) fibroblast growth factor receptor 2 isoform X1 [K05093; EC 2.7.10.1]
PDGFD (138155340): platelet derived growth factor C/D [K05450]
PDGFC (138175195): platelet derived growth factor C/D [K05450]
IGF1 (138166749): insulin-like growth factor 1 [K05459]
CREB1 (138151693): cyclic AMP-responsive element-binding protein 1 [K05870]
PDPK1 (138176766): (RefSeq) 3-phosphoinositide-dependent protein kinase 1 [K06276; EC 2.7.11.1]
RB1 (138142585): retinoblastoma-associated protein [K06618]
E2F3 (138164580): transcription factor E2F3 [K06620]
CDKN1B (138171949): cyclin-dependent kinase inhibitor 1B [K06624]
CDKN1A (138150135): cyclin-dependent kinase inhibitor 1A [K06625]
CCNE1 (138157104): G1/S-specific cyclin-E1 [K06626]
CCNE2 (138160099): G1/S-specific cyclin-E1 [K06626]
138153099: E3 ubiquitin-protein ligase Mdm2 [K06643; EC 2.3.2.27]
MDM2 (138155852): E3 ubiquitin-protein ligase Mdm2 [K06643; EC 2.3.2.27]
FOXO1 (138143406): forkhead box protein O1 [K07201]
MTOR (138154328): (RefSeq) serine\/threonine-protein kinase mTOR [K07203; EC 2.7.11.1]
IKBKB (138152084): (RefSeq) inhibitor of nuclear factor kappa-B kinase subunit beta isoform X1 [K07209; EC 2.7.11.10]
IKBKG (138142668): (RefSeq) NF-kappa-B essential modulator isoform X1 [K07210]
NRAS (138162824): GTPase NRas [K07828]
AR (138170982): androgen receptor [K08557]
TGFA (138146801): transforming growth factor, alpha [K08774]
CREB5 (138161749): cyclic AMP-responsive element-binding protein 5 [K09047]
CREB3L4 (138153782): cyclic AMP-responsive element-binding protein 3 [K09048]
CREB3L3 (138160152): cyclic AMP-responsive element-binding protein 3 [K09048]
CREB3L2 (138160382): cyclic AMP-responsive element-binding protein 3 [K09048]
CREB3 (138162024): cyclic AMP-responsive element-binding protein 3 [K09048]
CREB3L1 (138163876): cyclic AMP-responsive element-binding protein 3 [K09048]
ZEB1 (138159984): zinc finger homeobox protein 1 [K09299]
NKX3-1 (138145228): homeobox protein Nkx-3.1 [K09348]
E2F2 (138154613): transcription factor E2F2 [K09389]
ERG (138151487): transcriptional regulator ERG [K09435]
HSP90B1 (138169823): heat shock protein 90kDa beta [K09487]
TMPRSS2 (138151414): transmembrane protease serine 2 [K09633; EC 3.4.21.122]
SRD5A2 (138149277): 3-oxo-5-alpha-steroid 4-dehydrogenase 2 [K12344; EC 1.3.1.22]
138143492: folate receptor [K13649]
IZUMO1R (138154902): folate receptor [K13649]
138172446: folate receptor [K13649]
138148357: glutamate carboxypeptidase II (folate hydrolase 1) [K14592; EC 3.4.17.21]
SLC19A1 (138170811): solute carrier family 19 (folate transporter), member 1 [K14609]
SLC46A1 (138162548): MFS transporter, PCFT/HCP family, solute carrier family 46 (folate transporter), member 1 [K14613]
ETV5 (138162321): ets translocation variant 5 [K15593]
SPINT1 (138175403): Kunitz-type protease inhibitor 1 [K15619]
PDGFB (138173002): platelet-derived growth factor subunit B [K17386]
E2F1 (138153570): transcription factor E2F1 [K17454]
